Target: Ucp1
Organism: Mus musculus (translated from human by orthology)
Evidence: text mining, prediction, high-throughput screens or automatic expansion of pathway diagrams; not curated as such by hand
Identifier: P12242
Protein name: Mitochondrial brown fat uncoupling protein 1

Text-mined or predicted regulation:
1. Rara (Retinoic acid receptor alpha) induces transcription of Ucp1 [ExTRI; PMID 10600643, 22561685]
2. Cebpg (CCAAT/enhancer-binding protein gamma) induces transcription of Ucp1 [ExTRI; PMID 22324440]
3. Elf1 (ETS-related transcription factor Elf-1) induces transcription of Ucp1 [ExTRI; PMID 9618150]
4. Esrra (Steroid hormone receptor ERR1) induces transcription of Ucp1 [GEREDB; PMID 20101261]
5. Jun (Transcription factor Jun) represses transcription of Ucp1 [ExTRI, GEREDB; PMID 9658406]
6. Klf11 (Krueppel-like factor 11) induces transcription of Ucp1 [ExTRI; PMID 20709022]
7. Klf15 (Krueppel-like factor 15) induces transcription of Ucp1 [ExTRI; PMID 20709022]
8. Ncoa1 (Nuclear receptor coactivator 1) induces transcription of Ucp1 [ExTRI; PMID 19194461]
9. Nr1h3 (Oxysterols receptor LXR-alpha) induces transcription of Ucp1 [ExTRI; PMID 18195045]
10. Nr3c1 (Glucocorticoid receptor) represses transcription of Ucp1 [GEREDB; PMID 11254472]
11. Nr3c2 represses transcription of Ucp1 [GEREDB; PMID 11254472]
12. Nr4a1 (Nuclear receptor subfamily 4 group A member 1) represses transcription of Ucp1 [GEREDB; PMID 16219868]
13. Nrf1 (Nuclear respiratory factor 1) induces transcription of Ucp1 [GEREDB; PMID 17397829]
14. Ppard (Peroxisome proliferator-activated receptor delta) induces transcription of Ucp1 [GEREDB; PMID 14677574]
15. Stat5a (Signal transducer and activator of transcription 5A) induces transcription of Ucp1 [ExTRI; PMID 14966273]
16. Tfam (Transcription factor A, mitochondrial) induces transcription of Ucp1 [GEREDB; PMID 17397829]
17. Thra (Thyroid hormone receptor alpha) induces transcription of Ucp1 [ExTRI; PMID 9529258]
18. Thrb (Thyroid hormone receptor beta) induces transcription of Ucp1 [GEREDB; PMID 19906816]
19. Transcription factors without a cited paper, each regulates transcription of Ucp1: Ar, Atf1 [RegNetwork, TRED, DoRothEA confidence D]; E2f1, Hnf4a, Stat1, Tal1 [PAZAR, DoRothEA confidence D]; Pcgf2 [ReMap, DoRothEA confidence D]